PHAs Metabolism in Hylemonella gracilis ATCC 19624
Subsystem of EMBL GEMs Hylemonella gracilis ATCC 19624, a genome-scale metabolic model of Hylemonella gracilis ATCC 19624. It holds 24 reactions and 3 genes.
The model file names no subsystems; reactions are grouped by the subsystem or pathway that their identifiers have in BiGG, VMH, KEGG or MetaCyc, so a group may be only a fragment of its pathway.

1. 3 Hydroxyacyl ACPCoA Transacylase (3HAACOAT100)
   (R)-3-Hydroxydecanoyl-[acyl-carrier protein] + Coenzyme A ⇌ Acyl carrier protein + (R)-Hydroxydecanoyl-CoA  (cytosol)

2. 3 Hydroxyacyl ACPCoA Transacylase (3HAACOAT120)
   (R)-3-Hydroxydodecanoyl-[acyl-carrier protein] + Coenzyme A ⇌ Acyl carrier protein + (R)-3-Hydroxydodecanoyl-CoA  (cytosol)

3. 3 Hydroxyacyl ACPCoA Transacylase (3HAACOAT140)
   (R)-3-Hydroxytetradecanoyl-[acyl-carrier protein] + Coenzyme A ⇌ Acyl carrier protein + (R)-3-hydroxytetradecanoyl-coa  (cytosol)

4. 3 Hydroxyacyl ACPCoA Transacylase (3HAACOAT60)
   (R)-3-Hydroxyhexanoyl-[acyl-carrier protein] + Coenzyme A ⇌ Acyl carrier protein + (R)-Hydroxyhexanoyl-CoA  (cytosol)

5. 3 Hydroxyacyl ACPCoA Transacylase (3HAACOAT80)
   (R)-3-Hydroxyoctanoyl-[acyl-carrier protein] + Coenzyme A ⇌ Acyl carrier protein + (R)-Hydroxyoctanoyl-CoA  (cytosol)

6. PHAPC80
   (R)-Hydroxyoctanoyl-CoA + Medium-chain length Polyhydroxyalkanoate growing. → Coenzyme A + C8:0-Medium-chain length Polyhydroxyalkanoate.  (cytosol)
   Genes: WP_006298713.1

7. DPHAPC80
   Coenzyme A + C8:0-Medium-chain length Polyhydroxyalkanoate. → (R)-Hydroxyoctanoyl-CoA + Medium-chain length Polyhydroxyalkanoate growing.  (cytosol)
   Genes: WP_006298722.1

8. 3R  3 Hydroxyacyl CoANADP oxidoreductase (RHACOAR80), EC 1.1.1.36
   3-Oxooctanoyl-CoA + H+ + Nicotinamide adenine dinucleotide phosphate - reduced ⇌ Nicotinamide adenine dinucleotide phosphate + (R)-Hydroxyoctanoyl-CoA  (cytosol)
   Genes: WP_006297206.1

9. PHAPC100
   (R)-Hydroxydecanoyl-CoA + Medium-chain length Polyhydroxyalkanoate growing. → Coenzyme A + C10:0-Medium-chain length Polyhydroxyalkanoate.  (cytosol)
   Genes: WP_006298713.1

10. DPHAPC100
   Coenzyme A + C10:0-Medium-chain length Polyhydroxyalkanoate. → (R)-Hydroxydecanoyl-CoA + Medium-chain length Polyhydroxyalkanoate growing.  (cytosol)
   Genes: WP_006298722.1

11. 3R  3 Hydroxyacyl CoANADP oxidoreductase (RHACOAR100), EC 1.1.1.36
   3-Oxodecanoyl-CoA + H+ + Nicotinamide adenine dinucleotide phosphate - reduced ⇌ Nicotinamide adenine dinucleotide phosphate + (R)-Hydroxydecanoyl-CoA  (cytosol)
   Genes: WP_006297206.1

12. PHAPC120
   (R)-3-Hydroxydodecanoyl-CoA + Medium-chain length Polyhydroxyalkanoate growing. → Coenzyme A + C12:0-Medium-chain length Polyhydroxyalkanoate.  (cytosol)
   Genes: WP_006298713.1

13. DPHAPC120
   Coenzyme A + C12:0-Medium-chain length Polyhydroxyalkanoate. → (R)-3-Hydroxydodecanoyl-CoA + Medium-chain length Polyhydroxyalkanoate growing.  (cytosol)
   Genes: WP_006298722.1

14. R  Hydroxyacyl CoANADP oxidoreductase (RHACOAR120)
   3-Oxododecanoyl-CoA + H+ + Nicotinamide adenine dinucleotide phosphate - reduced ⇌ Nicotinamide adenine dinucleotide phosphate + (R)-3-Hydroxydodecanoyl-CoA  (cytosol)
   Genes: WP_006297206.1

15. PHAPC121
   (R)-Hydroxydodecanoyl-5-en-CoA + Medium-chain length Polyhydroxyalkanoate growing. → Coenzyme A + C12:1-Medium-chain length Polyhydroxyalkanoate.  (cytosol)
   Genes: WP_006298713.1

16. DPHAPC121
   Coenzyme A + C12:1-Medium-chain length Polyhydroxyalkanoate. → (R)-Hydroxydodecanoyl-5-en-CoA + Medium-chain length Polyhydroxyalkanoate growing.  (cytosol)
   Genes: WP_006298722.1

17. PHAPC140
   (R)-3-hydroxytetradecanoyl-coa + Medium-chain length Polyhydroxyalkanoate growing. → Coenzyme A + C14:0-Medium-chain length Polyhydroxyalkanoate.  (cytosol)
   Genes: WP_006298713.1

18. DPHAPC140
   Coenzyme A + C14:0-Medium-chain length Polyhydroxyalkanoate. → (R)-3-hydroxytetradecanoyl-coa + Medium-chain length Polyhydroxyalkanoate growing.  (cytosol)
   Genes: WP_006298722.1

19. 3R  3 Hydroxyacyl CoANADP oxidoreductase (RHACOAR140), EC 1.1.1.36
   3-Oxotetradecanoyl-CoA + H+ + Nicotinamide adenine dinucleotide phosphate - reduced ⇌ Nicotinamide adenine dinucleotide phosphate + (R)-3-hydroxytetradecanoyl-coa  (cytosol)
   Genes: WP_006297206.1

20. PHAPC141
   (R)-3-hydroxy-cis-myristol-7-eoyl-CoA + Medium-chain length Polyhydroxyalkanoate growing. → Coenzyme A + C14:1-Medium-chain length Polyhydroxyalkanoate.  (cytosol)
   Genes: WP_006298713.1

21. DPHAPC141
   Coenzyme A + C14:1-Medium-chain length Polyhydroxyalkanoate. → (R)-3-hydroxy-cis-myristol-7-eoyl-CoA + Medium-chain length Polyhydroxyalkanoate growing.  (cytosol)
   Genes: WP_006298722.1

22. PHAPC60
   (R)-Hydroxyhexanoyl-CoA + Medium-chain length Polyhydroxyalkanoate growing. → Coenzyme A + C6:0-Medium-chain length Polyhydroxyalkanoate  (cytosol)
   Genes: WP_006298713.1

23. DPHAPC60
   Coenzyme A + C6:0-Medium-chain length Polyhydroxyalkanoate → (R)-Hydroxyhexanoyl-CoA + Medium-chain length Polyhydroxyalkanoate growing.  (cytosol)
   Genes: WP_006298722.1

24. 3R  3 Hydroxyacyl CoANADP oxidoreductase (RHACOAR60), EC 1.1.1.36
   3-Oxohexanoyl-CoA + H+ + Nicotinamide adenine dinucleotide phosphate - reduced ⇌ Nicotinamide adenine dinucleotide phosphate + (R)-Hydroxyhexanoyl-CoA  (cytosol)
   Genes: WP_006297206.1

Genes: WP_006298722.1, WP_006298713.1, WP_006297206.1